# Microbacterium sp. BH-3-3-3

Carbohydrate-active enzymes of this genome, by CAZy family (locus or protein name [GenBank protein]).
Taxonomy ID: 1906742
Lineage: cellular organisms; Bacteria; Bacillati; Actinomycetota; Actinomycetes; Micrococcales; Microbacteriaceae; Microbacterium; unclassified Microbacterium
Glycoside Hydrolases (GH) in 51 proteins; GlycosylTransferases (GT) in 51 proteins; Polysaccharide Lyases (PL) in 2 proteins; Carbohydrate Esterases (CE) in 2 proteins; Carbohydrate-Binding Modules (CBM) in 13 proteins

GH1 (3): BJP65_10510 [AOX46192.1]; BJP65_10530 [AOX46196.1]; BJP65_07565 [AOX45683.1]
GH2 (1): BJP65_08275 [AOX45801.1]
GH3 (5): BJP65_11350 [AOX47363.1]; BJP65_11345 [AOX46329.1]; BJP65_08675 [AOX45874.1]; BJP65_14765 [AOX46896.1]; BJP65_11940 [AOX46424.1]
GH4 (1): BJP65_08240 [AOX45796.1]
GH5+CBM2 (1): BJP65_02895 [AOX44867.1]
GH6 (1): BJP65_06130 [AOX47244.1]
GH13 (8): BJP65_14070 [AOX46781.1]; BJP65_00280 [AOX47123.1]; BJP65_07985 [AOX45754.1]; BJP65_11550 [AOX46363.1]; BJP65_11820 [AOX46403.1]; BJP65_11575 [AOX46367.1]; BJP65_06805 [AOX47258.1]; BJP65_02280 [AOX47167.1]
GH15 (2): BJP65_13250 [AOX46648.1]; BJP65_09970 [AOX46093.1]
GH18 (1): BJP65_12070 [AOX46448.1]
GH18+CBM5+CBM5 (1): BJP65_11265 [AOX47356.1]
GH29 (1): BJP65_08450 (fragment) [AOX45832.1]
GH30+CBM13 (1): BJP65_11165 [AOX46304.1]
GH35 (1): BJP65_11115 [AOX46297.1]
GH36 (1): BJP65_08015 [AOX45760.1]
GH38 (2): BJP65_13495 [AOX46684.1]; BJP65_08235 [AOX45795.1]
GH39 (1): BJP65_06420 [AOX45487.1]
GH39+CBM35 (1): BJP65_07725 [AOX45711.1]
GH39+CBM35+CBM35+CBM35 (1): BJP65_08010 [AOX45759.1]
GH51 (2): BJP65_11120 [AOX46298.1]; BJP65_10690 [AOX46223.1]
GH63 (1): BJP65_07730 [AOX45712.1]
GH65 (1): BJP65_13530 [AOX46689.1]
GH76 (1): BJP65_04385 [AOX45134.1]
GH78 (1): BJP65_08670 [AOX45873.1]
GH88 (1): BJP65_11210 [AOX46313.1]
GH113 (1): BJP65_13210 [AOX46640.1]
GH127 (1): BJP65_07755 [AOX47277.1]
GH154 (1): BJP65_11185 [AOX46308.1]
GH176 (1): BJP65_14475 [AOX47442.1]
GHnc (2): BJP65_02335 [AOX44765.1]; BJP65_00245 [AOX47122.1]
GT1 (1): BJP65_07495 [AOX45669.1]
GT2 (20): BJP65_15735 [AOX47049.1]; BJP65_04655 [AOX47209.1]; BJP65_15305 [AOX46983.1]; BJP65_11610 [AOX46371.1]; BJP65_02150 [AOX44735.1]; BJP65_02400 [AOX47171.1]; BJP65_07170 [AOX45609.1]; BJP65_11360 [AOX47364.1]; BJP65_06140 [AOX45436.1]; BJP65_04730 [AOX47213.1]; BJP65_06460 [AOX45495.1]; BJP65_04750 [AOX45195.1]; BJP65_05390 [AOX45303.1]; BJP65_15670 [AOX47037.1]; BJP65_11270 [AOX47357.1]; BJP65_04620 [AOX45176.1]; BJP65_04675 [AOX45185.1]; BJP65_04670 [AOX45184.1]; BJP65_07630 (fragment) [AOX45696.1]; BJP65_04615 [AOX45175.1]
GT4 (19): BJP65_04650 [AOX45181.1]; BJP65_13410 [AOX47419.1]; BJP65_06490 [AOX45501.1]; BJP65_06400 [AOX45483.1]; BJP65_07635 [AOX45697.1]; BJP65_07640 [AOX47273.1]; BJP65_06410 [AOX45485.1]; BJP65_11710 [AOX46386.1]; BJP65_04660 [AOX45182.1]; BJP65_05695 [AOX45359.1]; BJP65_11590 [AOX46370.1]; BJP65_09940 [AOX46088.1]; BJP65_01990 [AOX44710.1]; BJP65_11705 [AOX46385.1]; BJP65_03600 [AOX44992.1]; BJP65_06480 [AOX45499.1]; BJP65_09935 [AOX47326.1]; BJP65_06060 [AOX45422.1]; BJP65_06405 [AOX45484.1]
GT20 (1): BJP65_15880 [AOX47067.1]
GT28 (1): BJP65_02710 [AOX44833.1]
GT35 (1): BJP65_03795 [AOX45030.1]
GT39 (1): BJP65_14850 [AOX46912.1]
GT51 (1): BJP65_13660 [AOX46711.1]
GT94 (1): BJP65_06430 [AOX45489.1]
GT119 (2): BJP65_02715 [AOX44834.1]; BJP65_08875 [AOX45906.1]
GTnc (3): BJP65_04755 [AOX45196.1]; BJP65_10785 [AOX46237.1]; BJP65_04590 [AOX45171.1]
PL33 (1): BJP65_11180 [AOX46307.1]
PL35+CBM96 (1): BJP65_06425 (fragment) [AOX45488.1]
CE7 (1): BJP65_10680 [AOX46221.1]
CE9 (1): BJP65_08160 (fragment) [AOX45784.1]
CBM13 (1): BJP65_03095 [AOX44902.1]
CBM48+GH13 (4): BJP65_06800 [AOX45552.1]; BJP65_00275 [AOX44425.1]; BJP65_00285 [AOX44426.1]; BJP65_06810 [AOX47259.1]
CBM50 (1): BJP65_03415 [AOX44957.1]
CBM50+CBM50+GH184 (1): BJP65_02770 [AOX44845.1]